# Naphthalene degradation - Methylomarinum roseum
KEGG pathway mech00626
Organism: Methylomarinum roseum (Prokaryotes > Bacteria > other Gammaproteobacteria > Methylomarinum)
Projected from a reference pathway through KEGG orthologs, so not all of it need apply to this organism.
Class: Metabolism > Xenobiotics biodegradation and metabolism

Reactions
  1-Hydroxymethylnaphthalene => 1-Naphthaldehyde. 1-Hydroxymethylnaphthalene + NAD+ <=> 1-Naphthaldehyde + NADH + H+ (R06917, EC 1.1.1.1). Catalysed by alcohol dehydrogenase, propanol-preferring: Q9L42_005160.
  (2-Naphthyl)methanol => 2-Naphthaldehyde. (2-Naphthyl)methanol + NAD+ <=> 2-Naphthaldehyde + NADH + H+ (R06927, EC 1.1.1.1). Catalysed by alcohol dehydrogenase, propanol-preferring: Q9L42_005160.
